MapMan bin: Vesicle trafficking > endocytic trafficking > ubiquitylated cargo adaptation > cargo deubiquitination > deubiquitinase recruiting protein (BRO1)
Species: Coffea canephora
Database: MapMan bin assignment (PLAZA 5.0)
Identifier: 22.4.3.2.2
Parent bin: Vesicle trafficking > endocytic trafficking > ubiquitylated cargo adaptation > cargo deubiquitination

Genes assigned to this bin (1):
- Cc11_g09150
